L-homocysteine biosynthesis in Pseudothermotoga thermarum DSM 5069

Class: Amino-acid biosynthesis. Proteins placed by automatic annotation (unreviewed entries).

Sub-pathway: L-homocysteine from S-adenosyl-L-homocysteine
Step 1 of 1: adenosylhomocysteinase (EC 3.13.2.1). Genes: Theth_0515 (F7YX09)
  S-adenosyl-L-homocysteine + H2O = L-homocysteine + adenosine [RHEA:21708]
